A KEGG organism pathway
Organism: Klebsiella huaxiensis (Prokaryotes > Bacteria > Enterobacteria > Klebsiella)
Derived from the reference map by orthology, which does not show that the pathway is active here.

Genes:
* fadD (DA718_11315): long-chain-fatty-acid--CoA ligase FadD [K01897; EC 6.2.1.3]
* DA718_27810: NAD(+) diphosphatase [K03426; EC 3.6.1.22]
* DA718_16930: NADP-dependent isocitrate dehydrogenase [K00031; EC 1.1.1.42]
* DA718_08625: catalase [K03781; EC 1.11.1.6]
* sodB (DA718_12915): superoxide dismutase [Fe] [K04564; EC 1.15.1.1]
* DA718_28900: superoxide dismutase [Mn] [K04564; EC 1.15.1.1]

Name of this pathway: Peroxisome - Klebsiella huaxiensis
KEGG pathway klw04146
Class: Cellular Processes > Transport and catabolism
